A KEGG organism pathway
Organism: Shigella flexneri NCTC1 (serotype 2a) (Prokaryotes > Bacteria > Enterobacteria > Shigella)
Projected from a reference pathway through KEGG orthologs, so not all of it need apply to this organism.

## Reaction sequence 1
Step 1: D-Galactose <=> alpha-D-Galactose (R10619, EC 5.1.3.3). Catalysed by aldose 1-epimerase: yihR (NCTC1_04277), galM_1 (NCTC1_00577), galM_2 (NCTC1_02848).
Step 2: alpha-D-Galactose => alpha-D-Galactose 1-phosphate. ATP + alpha-D-Galactose <=> ADP + alpha-D-Galactose 1-phosphate (R01092, EC 2.7.1.6). Catalysed by galactokinase: galK (NCTC1_00576).
Step 3: alpha-D-Galactose 1-phosphate + UDP-glucose <=> UDP-alpha-D-galactose + D-Glucose 1-phosphate. UDP-glucose + alpha-D-Galactose 1-phosphate <=> D-Glucose 1-phosphate + UDP-alpha-D-galactose (R00955, EC 2.7.7.12). Catalysed by UDPglucose--hexose-1-phosphate uridylyltransferase: galT (NCTC1_00575).
Step 4: UDP-alpha-D-galactose <=> UDP-glucose. UDP-glucose <=> UDP-alpha-D-galactose (R00291, EC 5.1.3.2). Catalysed by UDP-glucose 4-epimerase: galE (NCTC1_00574).

## Reaction sequence 2
Step 1: D-Galactonate => 2-Dehydro-3-deoxy-D-galactonate. D-Galactonate <=> 2-Dehydro-3-deoxy-D-galactonate + H2O (R03033, EC 4.2.1.6). Catalysed by galactonate dehydratase: dgoD_1 (NCTC1_04066).
Step 2: 2-Dehydro-3-deoxy-D-galactonate => 2-Dehydro-3-deoxy-6-phospho-D-galactonate. ATP + 2-Dehydro-3-deoxy-D-galactonate <=> ADP + 2-Dehydro-3-deoxy-6-phospho-D-galactonate (R03387, EC 2.7.1.58). Catalysed by 2-dehydro-3-deoxygalactonokinase: dgoK (NCTC1_04064).
Step 3: 2-Dehydro-3-deoxy-6-phospho-D-galactonate => D-Glyceraldehyde 3-phosphate. 2-Dehydro-3-deoxy-6-phospho-D-galactonate <=> Pyruvate + D-Glyceraldehyde 3-phosphate (R01064, EC 4.1.2.21). Catalysed by 2-dehydro-3-deoxyphosphogalactonate aldolase: dgoA (NCTC1_04065).
Step 4: D-Glyceraldehyde 3-phosphate => 3-Phospho-D-glyceroyl phosphate. D-Glyceraldehyde 3-phosphate + Orthophosphate + NAD+ <=> 3-Phospho-D-glyceroyl phosphate + NADH + H+ (R01061, EC 1.2.1.12). Catalysed by glyceraldehyde 3-phosphate dehydrogenase (phosphorylating): gapA (NCTC1_01553), gap (NCTC1_01931).
Step 5: 3-Phospho-D-glyceroyl phosphate => 3-Phospho-D-glycerate. ATP + 3-Phospho-D-glycerate <=> ADP + 3-Phospho-D-glyceroyl phosphate (R01512, EC 2.7.2.3). Catalysed by phosphoglycerate kinase: pgk (NCTC1_03203).

## Further reactions
  D-Tagatose 6-phosphate <=> D-Tagatose 1,6-bisphosphate. D-Tagatose 6-phosphate + ATP <=> D-Tagatose 1,6-bisphosphate + ADP (R03236, EC 2.7.1.11). Catalysed by 6-phosphofructokinase 1: pfkA (NCTC1_04324); 6-phosphofructokinase 2: pfkB (NCTC1_01625).
  D-Tagatose 1,6-bisphosphate <=> Glycerone phosphate + D-Glyceraldehyde 3-phosphate (R01069, EC 4.1.2.40). Catalysed by tagatose 1,6-diphosphate aldolase GatY/KbaY: gatY (NCTC1_02373); D-tagatose-1,6-bisphosphate aldolase subunit GatZ/KbaZ: kbaZ (NCTC1_03436), gatZ (NCTC1_02372).
  D-Tagatose 6-phosphate <=> D-Tagatose 1,6-bisphosphate. CTP + D-Tagatose 6-phosphate <=> CDP + D-Tagatose 1,6-bisphosphate (R03237, EC 2.7.1.11). Catalysed by 6-phosphofructokinase 1: pfkA; 6-phosphofructokinase 2: pfkB.
  D-Tagatose 6-phosphate <=> D-Tagatose 1,6-bisphosphate. UTP + D-Tagatose 6-phosphate <=> UDP + D-Tagatose 1,6-bisphosphate (R03238, EC 2.7.1.11). Catalysed by 6-phosphofructokinase 1: pfkA; 6-phosphofructokinase 2: pfkB.
  D-Tagatose 6-phosphate <=> D-Tagatose 1,6-bisphosphate. ITP + D-Tagatose 6-phosphate <=> IDP + D-Tagatose 1,6-bisphosphate (R03239, EC 2.7.1.11). Catalysed by 6-phosphofructokinase 1: pfkA; 6-phosphofructokinase 2: pfkB.
  Galactitol => Galactitol 1-phosphate. Galactitol + Protein N(pi)-phospho-L-histidine <=> Galactitol 1-phosphate + Protein histidine (R05570, EC 2.7.1.200). Catalysed by galactitol PTS system EIIA component: gatA (NCTC1_02371); galactitol PTS system EIIB component: gatB (NCTC1_02370); galactitol PTS system EIIC component: gatC (NCTC1_02369).
  Galactitol 1-phosphate => D-Tagatose 6-phosphate. Galactitol 1-phosphate + NAD+ <=> D-Tagatose 6-phosphate + NADH + H+ (R05571, EC 1.1.1.251). Catalysed by galactitol-1-phosphate 5-dehydrogenase: gatD (NCTC1_02367).
  Lactose => alpha-D-Glucose + D-Galactose. Lactose + H2O <=> alpha-D-Glucose + D-Galactose (R01678, EC 3.2.1.23). Catalysed by evolved beta-galactosidase subunit alpha: ebgA (NCTC1_03378); evolved beta-galactosidase subunit beta: ebgC (NCTC1_03379).
  alpha-D-Glucose <=> alpha-D-Glucose 6-phosphate. ATP + alpha-D-Glucose <=> ADP + alpha-D-Glucose 6-phosphate (R01786, EC 2.7.1.2). Catalysed by glucokinase: glk (NCTC1_02692).
  alpha-D-Galactosyl-(1->3)-1D-myo-inositol <=> D-Galactose + myo-Inositol. alpha-D-Galactosyl-(1->3)-1D-myo-inositol + H2O <=> myo-Inositol + D-Galactose (R01194, EC 3.2.1.22). Catalysed by alpha-galactosidase: melA (NCTC1_04461).
  Raffinose => Sucrose. Raffinose + H2O <=> D-Galactose + Sucrose (R01103, EC 3.2.1.22). Catalysed by alpha-galactosidase: melA.
  Sucrose => D-Glucose + D-Fructose. Sucrose + H2O <=> D-Fructose + D-Glucose (R00801, EC 3.2.1.20, 3.2.1.26). Catalysed by alpha-glucosidase: malZ (NCTC1_00350); beta-fructofuranosidase: sacA (NCTC1_02666).
  Raffinose => Melibiose. Raffinose + H2O <=> Melibiose + D-Fructose (R02410, EC 3.2.1.26). Catalysed by beta-fructofuranosidase: sacA.
  Melibiose => D-Galactose + D-Glucose. Melibiose + H2O <=> D-Galactose + D-Glucose (R01101, EC 3.2.1.22). Catalysed by alpha-galactosidase: melA.
  Stachyose => D-Galactose + Raffinose. Stachyose + H2O <=> Raffinose + D-Galactose (R03634, EC 3.2.1.22). Catalysed by alpha-galactosidase: melA.
  Stachyose => D-Gal alpha 1->6D-Gal alpha 1->6D-Glucose. Stachyose + H2O <=> D-Gal alpha 1->6D-Gal alpha 1->6D-Glucose + D-Fructose (R03635, EC 3.2.1.26). Catalysed by beta-fructofuranosidase: sacA.
  D-Gal alpha 1->6D-Gal alpha 1->6D-Glucose => Melibiose + D-Galactose. D-Gal alpha 1->6D-Gal alpha 1->6D-Glucose + H2O <=> D-Galactose + Melibiose (R05549, EC 3.2.1.22). Catalysed by alpha-galactosidase: melA.
  D-Glucose 1-phosphate <=> UDP-glucose. UTP + D-Glucose 1-phosphate <=> Diphosphate + UDP-glucose (R00289, EC 2.7.7.9). Catalysed by UTP--glucose-1-phosphate uridylyltransferase: galF (NCTC1_02314), galU (NCTC1_01306).
  D-Glucose 1-phosphate <=> alpha-D-Glucose 6-phosphate (R00959, EC 5.4.2.2). Catalysed by phosphoglucomutase: pgm (NCTC1_00644).
  3-beta-D-Galactosyl-sn-glycerol <=> Glycerol + D-Galactose. 3-beta-D-Galactosyl-sn-glycerol + H2O <=> D-Galactose + Glycerol (R01104, EC 3.2.1.22). Catalysed by alpha-galactosidase: melA.
  Epimelibiose <=> D-Mannose + D-Galactose. Epimelibiose + H2O <=> D-Mannose + D-Galactose (R01329, EC 3.2.1.22). Catalysed by alpha-galactosidase: melA.
  Melibiitol <=> D-Sorbitol + D-Galactose. Melibiitol + H2O <=> D-Sorbitol + D-Galactose (R02926, EC 3.2.1.22). Catalysed by alpha-galactosidase: melA.
  N-Acetyl-D-galactosamine => N-Acetyl-D-galactosamine 6-phosphate. N-Acetyl-D-galactosamine + Protein N(pi)-phospho-L-histidine <=> N-Acetyl-D-galactosamine 6-phosphate + Protein histidine (R08366, EC 2.7.1.-). Catalysed by N-acetylgalactosamine PTS system EIIA component: manX_3 (NCTC1_03440); N-acetylgalactosamine PTS system EIIB component: agaV (NCTC1_03437); N-acetylgalactosamine PTS system EIIC component: agaW (NCTC1_03438); N-acetylgalactosamine PTS system EIID component: agaE (NCTC1_03439).
  D-Galactosamine => D-Galactosamine 6-phosphate. D-Galactosamine + Protein N(pi)-phospho-L-histidine <=> D-Galactosamine 6-phosphate + Protein histidine (R08367, EC 2.7.1.-). Catalysed by N-acetylgalactosamine PTS system EIIA component: manX_3; galactosamine PTS system EIIC component: agaC (NCTC1_03445); galactosamine PTS system EIID component: agaD (NCTC1_03446).

This pathway is Galactose metabolism - Shigella flexneri NCTC1 (serotype 2a).
KEGG pathway sft00052
Class: Metabolism > Carbohydrate metabolism

## Modules complete in this genome
  Galactonate degradation, De Ley-Doudoroff pathway, galactonate => glycerate-3P (M00552)
  Galactose degradation, Leloir pathway, galactose => alpha-D-glucose-1P (M00632)
  UDP-Gal biosynthesis, Gal => UDP-Gal (M00554)
